beta-Lactam resistance - Pediococcus acidilactici
KEGG pathway paci01501
Organism: Pediococcus acidilactici (Prokaryotes > Bacteria > Bacilli > Pediococcus)
Projected from a reference pathway through KEGG orthologs, so not all of it need apply to this organism.
Class: Human Diseases > Drug resistance: antimicrobial

The beta-lactam antibiotics are the most widely used group of antibiotics, which exert their effect by interfering with the structural crosslinking of peptidoglycans in bacterial cell walls. Over the past decades, a rapid increase in the number of beta-lactam-resistant clinical isolates is observed. Bacterial resistance to beta-lactam antibiotics can be achieved by any of the following strategies: producing inactivating enzymes called beta-lactamases, altering the beta-lactam targets of penicillin-binding proteins (PBPs), reducing transport of beta-lactams into the periplasmic space via changes in porins, and using the mechanisms for exclusion of beta-lactams by way of efflux pumps. Resistance may result from intrinsic properties of organisms, through gene mutations, and through plasmid- and transposon-specified genes.

Interactions and regulation (reference wiring, genes placed by orthology)
- Key: -> activation, -| inhibition, => induced expression, =| repressed expression, --- binding, -+- dissociation, ..> indirect effect, -/- lost interaction, ... state change.
- A4V11_07225 [penP] -| beta-Lactam antibiotics
- beta-Lactam antibiotics -| A4V11_01580 [mrcA]; A4V11_00615 [pbp2A]; A4V11_05780 [abcA]

Genes
- A4V11_07225: serine hydrolase [K17836; EC 3.5.2.6]
- A4V11_05780: multidrug ABC transporter permease [K18104; EC 7.6.2.2]
- A4V11_01580: carboxypeptidase [K05366; EC 2.4.99.28, 3.4.16.4]
- A4V11_00615: penicillin-binding protein [K12555; EC 2.4.99.28, 3.4.16.4]
